A KEGG organism pathway
Organism: Cyclobacterium amurskyense (Prokaryotes > Bacteria > Bacteroidota > Cyclobacterium)
Projected from a reference pathway through KEGG orthologs, so not all of it need apply to this organism.
Only part of this genome's gene assignments is listed here.

[Genes]
  CA2015_1706: Protein translocase subunit SecA [K03070; EC 7.4.2.8]
  CA2015_2505: Protein translocase subunit SecE [K03073]
  CA2015_2985: Preprotein translocase, SecG subunit [K03075]
  CA2015_2538: Protein translocase subunit SecY [K03076]
  CA2015_0360: Signal recognition particle protein [K03106; EC 3.6.5.4]
  CA2015_2596: Signal recognition particle receptor FtsY [K03110]
  CA2015_0378: Sec-independent protein translocase protein TatA [K03116]
  CA2015_1005: Sec-independent protein translocase protein TatC [K03118]
  CA2015_2016: Preprotein translocase, YajC subunit [K03210]
  CA2015_4340: Membrane protein insertase YidC [K03217]
  CA2015_1416: Protein-export membrane protein SecD [K12257]
  CA2015_1243: Putative outer membrane protein TolC [K12340]
  CA2015_1447: Agglutination protein [K12340]
  CA2015_2683: Outer membrane efflux protein [K12340]
  CA2015_3219: Outer membrane efflux protein [K12340]
  CA2015_4097: Outer membrane efflux protein [K12340]
  CA2015_4146: Outer membrane efflux protein [K12340]
  CA2015_4730: Putative outer membrane transport\/efflux protein [K12340]

This pathway is Bacterial secretion system - Cyclobacterium amurskyense.
KEGG pathway camu03070
Class: Environmental Information Processing > Membrane transport
